ajugose biosynthesis II (galactinol-independent)

Organism: Capsicum annuum
Source: CannuumCyc enzyme list, placed on PMN pathways by enzyme name (computationally predicted pathway/genome database)

Steps:
1. 2 raffinose => stachyose + sucrose (EC 2.4.1; RXN-8287)
   enzyme: alpha-galactosidase, encoded by CA03g23920, CA02g07490, CA05g06220, CA06g07220
2. 2 stachyose => verbascose + raffinose (EC 2.4.1; RXN-8286)
   enzyme: alpha-galactosidase, encoded by CA03g23920, CA02g07490, CA05g06220, CA06g07220
3. 2 verbascose => ajugose + stachyose (EC 2.4.1; RXN-8285)
   enzyme: alpha-galactosidase, encoded by CA03g23920, CA02g07490, CA05g06220, CA06g07220

Genes (4): CA03g23920, CA02g07490, CA05g06220, CA06g07220

Identifier: PWY-5343
Synonyms: verbascose biosynthesis II (galactinol-independent); ajugose biosynthesis II (via galactan:galactan galactosyltransferase)
Pathway class: Oligosaccharide Biosynthesis
Evidence in the reference record: computational

Summary (from the reference record of this pathway):
General Information: verbascose and ajugose are two members of the so-called 'raffinose series' of sucrosyl oligosaccharides (also known as raffinose family oligosaccharides, RFOs). Sucrosyl oligosaccharides represent a large portion of primary oligosaccharides in plants (defined as oligosaccharides synthesized by the action of a glycosyl transferase that mediates the transfer of a glycopyranosyl residue to either the glucopyranosyl or fructofuranosyl moiety of sucrose. They are differentiated from secondary oligosaccharides which are generated by the hydrolysis of higher oligosaccharides, polysaccharides or heterosides. For review, see ). Members of the raffinose series occur at least in traces in each plant family; it is one of the most widespread sucrosyl oligosaccharide series in flowering plants and might even be ubiquitous (see for review). This series comprises raffinose, stachyose, verbascose,ajugose (see also ajugose biosynthesis I (galactinol-dependent)) as well as several other compounds with a higher degree of polymerization (DP; the highest is a nonasaccharide; none of these higher-DP oligosaccharides in the series have not yet been named). The sugars of this series consist of α1,6-linked chains of D-galactose attached to the 6-glucosyl position of sucrose. They are synthesized in leaves, roots and tubers. Raffinose and stachyose are the two most commonly found oligosaccharides of this series (see stachyose biosynthesis). However, higher RFOs with DP are also found in certain species such as the frost-hardy Ajuga reptans, in which both short-chain and long-chain RFOs are present and have been speculated to act as antifreeze or antisalt agents [PMID 12232288, 12228647, 12223871, 10758476]. The biosynthesis of higher-DP RFOs appears to occurs via two routes: one is dependent on galactinol, and requires enzymes similar to that of the stachyose biosynthesis pathway, the other does not appear to require galactinol (this pathway). This latter route has been discovered recently [PMID 12232288, 12060258]. Enzymes of the pathway: A single enzyme has been described that can catalyze all the polymerization steps of this pathway. This enzyme, galactan:galactan galactosyltransferase, catalyzes the chain elongation of RFOs by transferring a terminal α-galactosyl residue from one RFO molecule to another instead of using galactinol as galactosyl donor [PMID 12060258, 15034167].
